Pathway: Peroxisome - Limihaloglobus sulfuriphilus
KEGG pathway pbas04146
Organism: Limihaloglobus sulfuriphilus (Prokaryotes > Bacteria > Planctomycetota > Limihaloglobus)
Derived from the reference map by orthology, which does not show that the pathway is active here.
Only part of this genome's gene assignments is listed here.
Class: Cellular Processes > Transport and catabolism

Peroxisomes are essential organelles that play a key role in redox signalling and lipid homeostasis. They contribute to many crucial metabolic processes such as fatty acid oxidation, biosynthesis of ether lipids and free radical detoxification. The biogenesis of peroxisomes starts with the early peroxins PEX3, PEX16 and PEX19 and proceeds via several steps. The import of membrane proteins into peroxisomes needs PEX19 for recognition, targeting and insertion via docking at PEX3. Matrix proteins in the cytosol are recognized by peroxisomal targeting signals (PTS) and transported to the docking complex at the peroxisomal membrane. Peroxisomes' deficiencies lead to severe and often fatal inherited peroxisomal disorders (PD). PDs are usually classified in two groups. The first group is disorders of peroxisome biogenesis which include Zellweger syndrome, and the second group is single peroxisomal enzyme deficiencies.

[Genes]
icd (SMSP2_02581): Isocitrate dehydrogenase [NADP] [K00031; EC 1.1.1.42]
katA (SMSP2_02543): Catalase [K03781; EC 1.11.1.6]
